Target: Rxfp3
Organism: Mus musculus (translated from human by orthology)
Evidence: text mining, prediction, high-throughput screens or automatic expansion of pathway diagrams; not curated as such by hand
Identifier: Q8BGE9
Protein name: Relaxin-3 receptor 1

Text-mined or predicted regulation:
- Transcription factors without a cited paper, each regulates transcription of Rxfp3: Ctcf, Egr1, Stat1, Tfap2c [PAZAR, DoRothEA confidence D]